Urinary Bladder Neoplasm
Mus musculus, Rat Genome Database disease ontology annotations

Tumors of the urinary bladder

Identifier: DOID:9009116
Synonyms: Bladder Neoplasm; Bladder Neoplasms; Bladder Tumor; Bladder Tumors; Urinary Bladder Neoplasms
Parent terms: is a bladder disease; is a Urologic Neoplasms
Child terms with annotated genes: urinary bladder cancer (4712)
Further genes annotated only to more specific terms: 4698
Evidence codes: ISO sequence orthology

Genes annotated directly (14):
- Brca1 (breast cancer 1, early onset): ISO from ClinVar PMID:11504767
- Brca2 (breast cancer 2, early onset): ISO from ClinVar PMID:17924331
- Ctnnb1 (catenin beta 1): ISO from ClinVar PMID:10213482
- Ercc2 (excision repair cross-complementing rodent repair deficiency, complementation group 2): ISO from ClinVar PMID:25741868
- Fgfr3 (fibroblast growth factor receptor 3): ISO from ClinVar PMID:10
- Kdm6a (lysine (K)-specific demethylase 6A): ISO from ClinVar PMID:23076834
- Kras (Kras proto-oncogene, GTPase): ISO from ClinVar PMID:15696205
- Msh6 (mutS homolog 6): ISO from ClinVar PMID:28492532
- Nf1 (neurofibromin 1): ISO from ClinVar PMID:10712197
- Pten (phosphatase and tensin homolog): ISO from ClinVar PMID:10866302
- Rb1 (RB transcriptional corepressor 1): ISO from ClinVar PMID:10486322
- Tert (telomerase reverse transcriptase): ISO from ClinVar PMID:23348503
- Trp53 (transformation related protein 53): ISO from ClinVar PMID:10411893
- Tsc1 (TSC complex subunit 1): ISO from ClinVar PMID:10227394
